One subsystem of EMBL GEMs Caviibacter abscessus CCUG 39713, a genome-scale metabolic model of Caviibacter abscessus CCUG 39713: 4 reactions and 1 gene.
The model file names no subsystems; reactions are grouped by the subsystem or pathway that their identifiers have in BiGG, VMH, KEGG or MetaCyc, so a group may be only a fragment of its pathway.

1. Benzoylsuccinyl-CoA thiolase
   CoA + 4 H+ + O-Succinylbenzoyl-CoA <=> Succinyl-CoA + Benzoyl-CoA  (cytosol)

2. Benzaldehyde dehydrogenase, EC 1.2.1.29
   H2O + NAD+ + Benzaldehyde => 2 H+ + NADH + Benzoate  (cytosol)
   Genes: WP_068268089.1

3. Benzoate CoA ligase, EC 6.2.1.25
   ATP + CoA + 4 H+ + Benzoate => AMP + Diphosphate + Benzoyl-CoA  (cytosol)

4. VNDH 2, EC 1.2.1.64
   H2O + NAD+ + 4-Hydroxybenzaldehyde => 4-Hydroxybenzoate + 2 H+ + NADH  (cytosol)
   Genes: WP_068268089.1

Subsystem: Aromatic Compound degradation